# Protein biosynthesis > ribosome biogenesis > small ribosomal subunit (SSU) > SSU processome > pre-40S ribosomal subunit nuclear assembly

Organism: Physcomitrium patens
Source: MapMan bin assignment (MapMan store resource 542)

Protein biosynthesis > ribosome biogenesis > small ribosomal subunit (SSU) > SSU processome > pre-40S ribosomal subunit nuclear assembly > MPP10 module (4):
pp3c25_4340v3.1, pp3c25_4350v3.1, pp3c13_7750v3.1, pp3c4_31210v3.1

Protein biosynthesis > ribosome biogenesis > small ribosomal subunit (SSU) > SSU processome > pre-40S ribosomal subunit nuclear assembly > assembly factor (UTP7) (1):
pp3c1_3590v3.1

Protein biosynthesis > ribosome biogenesis > small ribosomal subunit (SSU) > SSU processome > pre-40S ribosomal subunit nuclear assembly > assembly factor (UTP14) (1):
pp3c9_17240v3.1

Protein biosynthesis > ribosome biogenesis > small ribosomal subunit (SSU) > SSU processome > pre-40S ribosomal subunit nuclear assembly > assembly factor (UTP11) (2):
- pp3c3_27620v3.1
- pp3s222_10v3.1

Protein biosynthesis > ribosome biogenesis > small ribosomal subunit (SSU) > SSU processome > pre-40S ribosomal subunit nuclear assembly > assembly factor (NOC4) (1):
pp3c9_12610v3.1

Protein biosynthesis > ribosome biogenesis > small ribosomal subunit (SSU) > SSU processome > pre-40S ribosomal subunit nuclear assembly > assembly factor (SWA3/RH36) (1):
pp3c16_16520v3.1

Protein biosynthesis > ribosome biogenesis > small ribosomal subunit (SSU) > SSU processome > pre-40S ribosomal subunit nuclear assembly > assembly factor (FAP7/AAK6) (1):
- pp3c13_9300v3.1

Protein biosynthesis > ribosome biogenesis > small ribosomal subunit (SSU) > SSU processome > pre-40S ribosomal subunit nuclear assembly > UtpA module (5):
pp3c18_6690v3.1, pp3c19_13580v3.1, pp3c22_14490v3.1, pp3c3_10580v3.1, pp3c8_11620v3.1

Protein biosynthesis > ribosome biogenesis > small ribosomal subunit (SSU) > SSU processome > pre-40S ribosomal subunit nuclear assembly > UtpB module (7):
pp3c19_12460v3.1, pp3c24_9020v3.1, pp3c24_9070v3.1, pp3c26_4890v3.1, pp3c5_4450v3.1, pp3c7_4500v3.1, pp3c7_9990v3.1

Protein biosynthesis > ribosome biogenesis > small ribosomal subunit (SSU) > SSU processome > pre-40S ribosomal subunit nuclear assembly > UtpC module (2):
pp3c10_24110v3.1 pp3c6_25920v3.1

Protein biosynthesis > ribosome biogenesis > small ribosomal subunit (SSU) > SSU processome > pre-40S ribosomal subunit nuclear assembly > assembly factor (ENP1) (3):
pp3c10_5710v3.1, pp3c14_4070v3.1, pp3c1_22730v3.1

Protein biosynthesis > ribosome biogenesis > small ribosomal subunit (SSU) > SSU processome > pre-40S ribosomal subunit nuclear assembly > assembly factor (UTP2/NOP14) (1):
- pp3c13_7740v3.1

Protein biosynthesis > ribosome biogenesis > small ribosomal subunit (SSU) > SSU processome > pre-40S ribosomal subunit nuclear assembly > assembly factor (Sof1) (1):
- pp3c9_6000v3.1

Protein biosynthesis > ribosome biogenesis > small ribosomal subunit (SSU) > SSU processome > pre-40S ribosomal subunit nuclear assembly > assembly factor (Rrp9/YAO1) (2):
- pp3c15_1000v3.1
- pp3c13_22280v3.1

Protein biosynthesis > ribosome biogenesis > small ribosomal subunit (SSU) > SSU processome > pre-40S ribosomal subunit nuclear assembly > assembly factor (RRP5) (1):
pp3c4_30330v3.1

Identifier: 17.1.3.2.1
Parent bin: Protein biosynthesis > ribosome biogenesis > small ribosomal subunit (SSU) > SSU processome
Child terms with annotated genes: Protein biosynthesis > ribosome biogenesis > small ribosomal subunit (SSU) > SSU processome > pre-40S ribosomal subunit nuclear assembly > MPP10 module (4); Protein biosynthesis > ribosome biogenesis > small ribosomal subunit (SSU) > SSU processome > pre-40S ribosomal subunit nuclear assembly > assembly factor (UTP7) (1); Protein biosynthesis > ribosome biogenesis > small ribosomal subunit (SSU) > SSU processome > pre-40S ribosomal subunit nuclear assembly > assembly factor (UTP14) (1); Protein biosynthesis > ribosome biogenesis > small ribosomal subunit (SSU) > SSU processome > pre-40S ribosomal subunit nuclear assembly > assembly factor (UTP11) (2); Protein biosynthesis > ribosome biogenesis > small ribosomal subunit (SSU) > SSU processome > pre-40S ribosomal subunit nuclear assembly > assembly factor (NOC4) (1); Protein biosynthesis > ribosome biogenesis > small ribosomal subunit (SSU) > SSU processome > pre-40S ribosomal subunit nuclear assembly > assembly factor (SWA3/RH36) (1); Protein biosynthesis > ribosome biogenesis > small ribosomal subunit (SSU) > SSU processome > pre-40S ribosomal subunit nuclear assembly > assembly factor (FAP7/AAK6) (1); Protein biosynthesis > ribosome biogenesis > small ribosomal subunit (SSU) > SSU processome > pre-40S ribosomal subunit nuclear assembly > UtpA module (5); Protein biosynthesis > ribosome biogenesis > small ribosomal subunit (SSU) > SSU processome > pre-40S ribosomal subunit nuclear assembly > UtpB module (7); Protein biosynthesis > ribosome biogenesis > small ribosomal subunit (SSU) > SSU processome > pre-40S ribosomal subunit nuclear assembly > UtpC module (2); Protein biosynthesis > ribosome biogenesis > small ribosomal subunit (SSU) > SSU processome > pre-40S ribosomal subunit nuclear assembly > assembly factor (ENP1) (3); Protein biosynthesis > ribosome biogenesis > small ribosomal subunit (SSU) > SSU processome > pre-40S ribosomal subunit nuclear assembly > assembly factor (UTP2/NOP14) (1); Protein biosynthesis > ribosome biogenesis > small ribosomal subunit (SSU) > SSU processome > pre-40S ribosomal subunit nuclear assembly > assembly factor (Sof1) (1); Protein biosynthesis > ribosome biogenesis > small ribosomal subunit (SSU) > SSU processome > pre-40S ribosomal subunit nuclear assembly > assembly factor (Rrp9/YAO1) (2); Protein biosynthesis > ribosome biogenesis > small ribosomal subunit (SSU) > SSU processome > pre-40S ribosomal subunit nuclear assembly > assembly factor (RRP5) (1)
